Drug metabolism - other enzymes in unclassified Veillonellaceae (metagenomic species pangenome msp_0406)
Subsystem of Gut microbiome atlas model msp_0406, a genome-scale metabolic model of unclassified Veillonellaceae (metagenomic species pangenome msp_0406). It holds 12 reactions.
The model file names no subsystems; reactions are grouped by the subsystem or pathway that their identifiers have in BiGG, VMH, KEGG or MetaCyc, so a group may be only a fragment of its pathway.

1. 5'-deoxy-5-fluorocytidine aminohydrolase, EC 3.5.4.5
   NH3 + Doxifluridine -> H2O + H+ + 5'-Deoxy-5-fluorocytidine  (cytosol)

2. 5'-deoxy-5-fluorouridine:phosphate deoxy-alpha-D-ribosyltransferase, EC 2.4.2.4
   Phosphate + H+ + Doxifluridine <-> 5-FU + 5-Deoxyribose-1-phosphate  (cytosol)

3. 5-fluorouridine:phosphate alpha-D-ribosyltransferase, EC 2.4.2.3
   Ribose 1-phosphate + 5-FU <-> Phosphate + H+ + 5-Fluorouridine  (cytosol)

4. ATP:5-fluorouridine 5'-phosphotransferase, EC 2.7.1.48
   ATP + 5-Fluorouridine <-> ADP + 5-Fluorouridine monophosphate  (cytosol)

5. 5-fluorodeoxyuridine:phosphate deoxy-alpha-D-ribosyltransferase, EC 2.4.2.4
   deoxyribose-1-phosphate + 5-FU <-> Phosphate + H+ + Floxuridine  (cytosol)

6. 5-fluorouridine monophosphate:diphosphate, EC 2.4.2.10
   PRPP + 5-FU -> PPi + 5-Fluorouridine monophosphate  (cytosol)

7. alpha-fluoro-beta-ureidopropionic acid amidohydrolase, EC 3.5.1.6
   H2O + 2 H+ + 2-Fluoro-3-ureidopropionic acid -> CO2 + NH3 + alpha-Fluoro-beta-alanine  (cytosol)

8. 6-thioinosine 5'-monophosphate:diphosphate, EC 2.4.2.8
   PRPP + Mercaptopurine <-> PPi + 6-Thioinosine 5'-monophosphate  (cytosol)

9. 6-thioinosine 5'-monophosphate:NAD+ oxidoreductase, EC 1.1.1.205
   H2O + NAD + 6-Thioinosine 5'-monophosphate <-> NADH + H+ + 6-Thioxanthine 5'-monophosphate  (cytosol)

10. 6-methylthiopurine 5'-monophosphate ribonucleotide:diphosphate, EC 2.4.2.8
   PRPP + 6-Methylmercaptopurine -> PPi + 6-Methylthioinosine-5'-monophosphate  (cytosol)

11. 6-thioguanosine monophosphate:diphosphate, EC 2.4.2.8
   PRPP + Thioguanine <-> PPi + 6-Thioguanosine monophosphate  (cytosol)

12. 6-thioxanthine 5'-monophosphate:L-glutamine amido-ligase, EC 6.3.5.2
   PPi + AMP + L-Glutamate + H+ + 6-Thioguanosine monophosphate -> H2O + ATP + L-Glutamine + 6-Thioxanthine 5'-monophosphate  (cytosol)